Entner-Doudoroff pathway in Acinetobacter pittii PHEA-2

Class: Carbohydrate metabolism. Proteins placed by automatic annotation (unreviewed entries).

Member: phosphogluconate dehydratase (EC 4.2.1.12). Genes: edd (BDGL_003397, F0KMN0)
  6-phospho-D-gluconate = 2-dehydro-3-deoxy-6-phospho-D-gluconate + H2O [RHEA:17277]
